Bacterial chemotaxis - Pseudoalteromonas nigrifaciens
KEGG pathway png02030
Organism: Pseudoalteromonas nigrifaciens (Prokaryotes > Bacteria > other Gammaproteobacteria > Pseudoalteromonas)
Projected from a reference pathway through KEGG orthologs, so not all of it need apply to this organism.
Class: Cellular Processes > Cell motility

## Interactions and regulation (reference wiring, genes placed by orthology)
Key: -> activation, -| inhibition, => induced expression, =| repressed expression, --- binding, -+- dissociation, ..> indirect effect, -/- lost interaction, ... state change.
cheA -> cheY/PNIG_a1997 [cheY]; cheB; cheV (phosphorylation)
cheB -> mcp/PNIG_b0272 [mcp]/PNIG_a3170 [mcp]; aer (demethylation, inhibition)
aer -> the complex of cheW + cheA
mcp/PNIG_b0272 [mcp]/PNIG_a3170 [mcp] -> the complex of cheW + cheA
cheY/PNIG_a1997 [cheY] ..> the complex of fliN + fliM + fliG
the complex of fliN + fliM + fliG ..> the complex of motA + motB
cheR -> mcp/PNIG_b0272 [mcp]/PNIG_a3170 [mcp]; aer (methylation, inhibition)
cheZ -| cheY/PNIG_a1997 [cheY] (dephosphorylation)
cheX -| cheY/PNIG_a1997 [cheY] (dephosphorylation)
fliN -| cheY/PNIG_a1997 [cheY] (dephosphorylation)

## Genes
mcp (PNIG_a0860): methyl-accepting chemotaxis protein [K03406]
mcp (PNIG_a1022): methyl-accepting chemotaxis protein [K03406]
mcp (PNIG_a3055): methyl-accepting chemotaxis protein [K03406]
PNIG_b0272: hypothetical protein [K03406]
PNIG_a3170: hypothetical protein [K03406]
mcp (PNIG_b0399): methyl-accepting chemotaxis protein [K03406]
mcp (PNIG_a0411): methyl-accepting chemotaxis protein [K03406]
mcp (PNIG_a3352): methyl-accepting chemotaxis protein [K03406]
mcp (PNIG_a3486): methyl-accepting chemotaxis protein [K03406]
mcp (PNIG_b0694): methyl-accepting chemotaxis protein [K03406]
aer (PNIG_a0492): aerotaxis receptor [K03776]
aer (PNIG_a1130): aerotaxis receptor [K03776]
cheA (PNIG_a0980): two-component system, chemotaxis family, sensor kinase CheA [K03407; EC 2.7.13.3]
cheW (PNIG_a0987): purine-binding chemotaxis protein CheW [K03408]
cheW (PNIG_a0988): purine-binding chemotaxis protein CheW [K03408]
PNIG_a1997: hypothetical protein [K03413]
cheY (PNIG_a0978): two-component system, chemotaxis family, response regulator CheY [K03413]
cheY (PNIG_a1100): two-component system, chemotaxis family, response regulator CheY [K03413]
cheY (PNIG_b0253): two-component system, chemotaxis family, response regulator CheY [K03413]
cheZ (PNIG_a0979): chemotaxis protein CheZ [K03414]
cheX (PNIG_a0594): chemotaxis protein CheX [K03409]
cheB (PNIG_a0982): two-component system, chemotaxis family, response regulator CheB [K03412; EC 3.1.1.61, 3.5.1.44]
cheV (PNIG_a0928): two-component system, chemotaxis family, response regulator CheV [K03415]
cheR (PNIG_a0929): chemotaxis protein methyltransferase CheR [K00575; EC 2.1.1.80]
fliG (PNIG_a0958): flagellar motor switch protein FliG [K02410]
fliM (PNIG_a0967): flagellar motor switch protein FliM [K02416]
fliN (PNIG_a0968): flagellar motor switch protein FliN/FliY [K02417]
motA (PNIG_a0983): chemotaxis protein MotA [K02556]
motA (PNIG_a3028): chemotaxis protein MotA [K02556]
motB (PNIG_a0984): chemotaxis protein MotB [K02557]
motB (PNIG_a3027): chemotaxis protein MotB [K02557]
